NAD(+) biosynthesis in Bizionia myxarmorum

Class: Cofactor biosynthesis. Proteins placed by automatic annotation (unreviewed entries).

Sub-pathway: nicotinate D-ribonucleotide from nicotinate
Step 1 of 1: nicotinate phosphoribosyltransferase (EC 6.3.4.21). Genes: ES674_14200 (A0A5D0R0B8)
  5-phospho-alpha-D-ribose 1-diphosphate + nicotinate + ATP + H2O = nicotinate beta-D-ribonucleotide + ADP + phosphate + diphosphate [RHEA:36163]

Sub-pathway: quinolinate from L-kynurenine
Step 1 of 3: kynurenine 3-monooxygenase (EC 1.14.13.9). Genes: kmo (ES674_05805, A0A5D0RCM0)
  L-kynurenine + NADPH + O2 + H(+) = 3-hydroxy-L-kynurenine + NADP(+) + H2O [RHEA:20545]
Step 2 of 3: kynureninase (EC 3.7.1.3). Genes: kynU (ES674_05815, A0A5D0RE55)
  3-hydroxy-L-kynurenine + H2O = 3-hydroxyanthranilate + L-alanine + H(+) [RHEA:25143]
  L-kynurenine + H2O = anthranilate + L-alanine + H(+) [RHEA:16813]
Step 3 of 3: 3-hydroxyanthranilate 3,4-dioxygenase (EC 1.13.11.6). Genes: nbaC (ES674_05780, A0A5D0RD35)
  3-hydroxyanthranilate + O2 = (2Z,4Z)-2-amino-3-carboxymuconate 6-semialdehyde [RHEA:17953]

Sub-pathway: nicotinate D-ribonucleotide from quinolinate
Step 1 of 1: nicotinate-nucleotide diphosphorylase (carboxylating) (EC 2.4.2.19). Genes: nadC (ES674_11110, A0A5D0R6V4)
  nicotinate beta-D-ribonucleotide + CO2 + diphosphate = quinolinate + 5-phospho-alpha-D-ribose 1-diphosphate + 2 H(+) [RHEA:12733]

Sub-pathway: deamido-NAD(+) from nicotinate D-ribonucleotide
Step 1 of 1: nicotinate-nucleotide adenylyltransferase (EC 2.7.7.18). Genes: nadD (ES674_03545, A0A5D0RB25)
  nicotinate beta-D-ribonucleotide + ATP + H(+) = deamido-NAD(+) + diphosphate [RHEA:22860]

Sub-pathway: NAD(+) from deamido-NAD(+) (ammonia route)
Step 1 of 1: NAD(+) synthase (EC 6.3.1.5). Genes: nadE (ES674_00230, A0A5D0RA53)
  deamido-NAD(+) + NH4(+) + ATP = AMP + diphosphate + NAD(+) + H(+) [RHEA:21188]
